# Cell cycle organisation > organelle division > mitochondrion and peroxisome division > DRP3-recruiting factor (FIS1)

Organism: Punica granatum
Source: MapMan bin assignment (PLAZA 5.0)

Genes assigned to this bin (2):
- PGR102G0435
- PGR142G2520

Identifier: 13.6.2.2
Parent bin: Cell cycle organisation > organelle division > mitochondrion and peroxisome division
